One subsystem of EMBL GEMs Acetomicrobium mobile DSM 13181, a genome-scale metabolic model of Acetomicrobium mobile DSM 13181: 11 reactions and 17 genes.
The model file names no subsystems; reactions are grouped by the subsystem or pathway that their identifiers have in BiGG, VMH, KEGG or MetaCyc, so a group may be only a fragment of its pathway.

1. Aspartate kinase, EC 2.7.2.4
   L-Aspartate + ATP <=> 4-Phospho-L-aspartate + ADP  (cytosol)
   Genes: WP_014806309.1 or WP_014806836.1

2. Aspartate-semialdehyde dehydrogenase, EC 1.2.1.11
   L-Aspartate 4-semialdehyde + Nicotinamide adenine dinucleotide phosphate + Phosphate <=> 4-Phospho-L-aspartate + H+ + Nicotinamide adenine dinucleotide phosphate - reduced  (cytosol)
   Genes: WP_014806310.1

3. L-allo-threonine dehydrogenase, EC 1.1.1.381
   L-Allo-threonine + Nicotinamide adenine dinucleotide phosphate <=> L-2-Amino-3-oxobutanoate + H+ + Nicotinamide adenine dinucleotide phosphate - reduced  (cytosol)

4. Homoserine dehydrogenase (NADPH), EC 1.1.1.3
   L-Homoserine + Nicotinamide adenine dinucleotide phosphate <=> L-Aspartate 4-semialdehyde + H+ + Nicotinamide adenine dinucleotide phosphate - reduced  (cytosol)
   Genes: WP_014807649.1

5. Dihydrodipicolinate synthase
   L-Aspartate 4-semialdehyde + Pyruvate => 2,3-Dihydrodipicolinate + H+ + 2 H2O  (cytosol)
   Genes: WP_014805961.1 or WP_014806839.1

6. Homoserine kinase, EC 2.7.1.39
   ATP + L-Homoserine => ADP + H+ + O-Phospho-L-homoserine  (cytosol)
   Genes: WP_014806308.1

7. Threonine synthase, EC 4.2.3.1
   H2O + O-Phospho-L-homoserine => Phosphate + L-Threonine  (cytosol)
   Genes: WP_014806307.1 or WP_014807198.1

8. Succinyl-diaminopimelate desuccinylase, EC 3.5.1.18
   H2O + N-Succinyl-LL-2,6-diaminoheptanedioate => LL-2,6-Diaminoheptanedioate + Succinate  (cytosol)
   Genes: WP_014805934.1 or WP_014806260.1 or WP_014806844.1 or WP_014807199.1 or WP_014807755.1

9. Diaminopimelate epimerase, EC 5.1.1.7
   LL-2,6-Diaminoheptanedioate <=> Meso-2,6-Diaminoheptanedioate  (cytosol)
   Genes: WP_014805952.1

10. Diaminopimelate decarboxylase, EC 4.1.1.20
   Meso-2,6-Diaminoheptanedioate + H+ => CO2 + L-Lysine  (cytosol)
   Genes: WP_041459718.1

11. Tetrahydrodipicolinate succinylase, EC 2.3.1.117
   H2O + Succinyl-CoA + 2,3,4,5-Tetrahydrodipicolinate => Coenzyme A + N-Succinyl-2-L-amino-6-oxoheptanedioate  (cytosol)
   Genes: WP_014807045.1

Subsystem: Threonine and Lysine Metabolism